L-arginine degradation via ADI pathway in Modestobacter versicolor

Class: Amino-acid degradation. Proteins placed by automatic annotation (unreviewed entries).

Sub-pathway: carbamoyl phosphate from L-arginine
Step 1 of 2: arginine deiminase (EC 3.5.3.6). Genes: arcA (DMO24_22120, A0A323V537)
  L-arginine + H2O = L-citrulline + NH4(+) [RHEA:19597]
